# RNA processing > pre-mRNA splicing > U2-type-intron-specific major spliceosome > U2 small nuclear ribonucleoprotein particle (snRNP) > U2AF pre-RNA splicing auxiliary factor heterodimer > large subunit U2AF2/U2AF65

Organism: Erigeron canadensis
Source: MapMan bin assignment (PLAZA 5.0)

Genes assigned to this bin (3):
- ECA232G2130
- ECA232G1424
- ECA234G4354

Identifier: 16.2.1.2.11.2
Parent bin: RNA processing > pre-mRNA splicing > U2-type-intron-specific major spliceosome > U2 small nuclear ribonucleoprotein particle (snRNP) > U2AF pre-RNA splicing auxiliary factor heterodimer
